# Phytohormone action > salicylic acid > conjugation and degradation > UDP-dependent glycosyl transferase

Organism: Solanum lycopersicum
Source: MapMan bin assignment (PLAZA 5.0)

Genes assigned to this bin (1):
- LOC101247047 (UDP-glycosyltransferase 74F2)

Identifier: 11.8.3.3
Parent bin: Phytohormone action > salicylic acid > conjugation and degradation
